Organism: Brassica napus
Source: MapMan bin assignment (PLAZA 5.0)

Genes assigned to this bin (9):
C01p22820, A03p14170, C09p45750, C02p16310, A02p09780, A08p20720, A01p18000, C08p09960, A10p12500

MapMan bin: Cell cycle organisation > cytokinesis > phragmoplast microtubule organization > microtubule-associated protein (MAP65-2)
Identifier: 13.4.3.6
Parent bin: Cell cycle organisation > cytokinesis > phragmoplast microtubule organization
